MapMan bin: 11 > 4 > 4 > 6 > 3
Species: Solanum tuberosum
Database: MapMan bin assignment (Mercator4 v7, UniTato)
Identifier: 11.4.4.6.3
Parent bin: 11 > 4 > 4 > 6

Genes assigned to this bin (1):
- Soltu.DM.01G025160
